Phytohormone action > ethylene > perception and signal transduction > signal transducer (EIN2)
Olea europaea, MapMan bin assignment (PLAZA 5.0)

Identifier: 11.5.2.6
Parent bin: Phytohormone action > ethylene > perception and signal transduction

Genes assigned to this bin (2):
- Oeu005332.2
- Oeu016972.1
